(7Z,10Z,13Z)-hexadecatrienoate biosynthesis

Organism: Helianthus annuus
Source: SunflowerCyc enzyme list, placed on PMN pathways by enzyme name (computationally predicted pathway/genome database)

Identifier: PWY-7590
Pathway class: Polyunsaturated Fatty Acid Biosynthesis
Evidence in the reference record: computational

Summary (from the reference record of this pathway):
Plants that accumulate (7Z,10Z,13Z)-hexadeca-7,10,13-trienoate are termed 16:3 plants and include Brassica napus (rape), Spinacia oleracea (spinach), and Arabidopsis thaliana. In these plants, (7Z,10Z,13Z)-hexadeca-7,10,13-trienoate is the second-most-abundant fatty acid after α-linolenate, and can comprise up to 30% of the total fatty acid [PMID 3741384]. This polyunsaturated fatty acid is confined to the sn-2 position of monogalactosyldiacylglycerol (MGDG) and is a functional component of thylakoid membranes. (7Z,10Z,13Z)-Hexadecatrienoate is produced from palmitate which is incorporated into the lipid in a three-step desaturation pathway. The three desaturation reactions are catalyzed sequentially by ADS3, FAD6 [PMID 15377388], and FAD7 [PMID 8226956] or FAD8 [PMID 12232435].

Steps:
1. a [glycerolipid]-palmitate + dioxygen + 2 reduced ferredoxin [iron-sulfur] cluster + 2 H+ => a [glycerolipid]-(7Z)-hexadecenoate + 2 H2O + 2 oxidized ferredoxin [iron-sulfur] cluster (EC 1.14.19.42; RXN-16048)
   enzyme: palmitoyl-lipid 7-desaturase, encoded by HanXRQChr10g0302271, HanXRQChr07g0189561, HanXRQChr04g0097501, HanXRQChr04g0097621, HanXRQChr04g0098981, HanXRQChr04g0097631, HanXRQChr04g0116291, HanXRQChr06g0169171, HanXRQChr15g0486211, HanXRQChr02g0033341, HanXRQChr02g0033381, HanXRQChr02g0036101, HanXRQChr02g0037581, HanXRQChr02g0033291, HanXRQChr02g0033331, HanXRQChr02g0033351, HanXRQChr02g0037601, HanXRQChr02g0033371, HanXRQChr02g0035671, HanXRQChr10g0302891, HanXRQChr10g0302291, HanXRQChr10g0286431, HanXRQChr10g0302241
2. a [glycerolipid]-(7Z)-hexadecenoate + 2 reduced ferredoxin [iron-sulfur] cluster + dioxygen + 2 H+ => a [glycerolipid]-(7Z,10Z)-hexadecadienoate + 2 oxidized ferredoxin [iron-sulfur] cluster + 2 H2O (EC 1.14.19.23; RXN-16047)
   no enzyme is linked to this step in the database
3. a [glycerolipid]-(7Z,10Z)-hexadecadienoate + dioxygen + 2 reduced ferredoxin [iron-sulfur] cluster + 2 H+ => a [glycerolipid]-(7Z,10Z,13Z)-hexadecatrienoate + 2 H2O + 2 oxidized ferredoxin [iron-sulfur] cluster (EC 1.14.19.35; RXN-16049)
   enzyme: (7Z,10Z)-hexadecadienoyl-lipid 13-desaturase, encoded by HanXRQChr10g0294021, HanXRQChr14g0462741

Genes (25): HanXRQChr10g0302271, HanXRQChr07g0189561, HanXRQChr04g0097501, HanXRQChr04g0097621, HanXRQChr04g0098981, HanXRQChr04g0097631, HanXRQChr04g0116291, HanXRQChr06g0169171, HanXRQChr15g0486211, HanXRQChr02g0033341, HanXRQChr02g0033381, HanXRQChr02g0036101, HanXRQChr02g0037581, HanXRQChr02g0033291, HanXRQChr02g0033331, HanXRQChr02g0033351, HanXRQChr02g0037601, HanXRQChr02g0033371, HanXRQChr02g0035671, HanXRQChr10g0302891, HanXRQChr10g0302291, HanXRQChr10g0286431, HanXRQChr10g0302241, HanXRQChr10g0294021, HanXRQChr14g0462741
